Adenosylcobalamin biosynthesis in Pseudoxanthomonas suwonensis

Class: Cofactor biosynthesis. Proteins placed by automatic annotation (unreviewed entries).

Sub-pathway: adenosylcobalamin from cob(II)yrinate a,c-diamide
Step 2 of 7: corrinoid adenosyltransferase (EC 2.5.1.17). Genes: WQ53_11855 (A0A0E3UNN9)
  2 cob(II)yrinate a,c diamide + reduced [electron-transfer flavoprotein] + 2 ATP = 2 adenosylcob(III)yrinate a,c-diamide + 2 triphosphate + oxidized [electron-transfer flavoprotein] + 3 H(+) [RHEA:11528]
  2 cob(II)alamin + reduced [electron-transfer flavoprotein] + 2 ATP = 2 adenosylcob(III)alamin + 2 triphosphate + oxidized [electron-transfer flavoprotein] + 3 H(+) [RHEA:28671]
